A KEGG organism pathway
Organism: Amycolatopsis thermalba (Prokaryotes > Bacteria > Actinomycetota > Amycolatopsis)
Projected from a reference pathway through KEGG orthologs, so not all of it need apply to this organism.
Only part of this genome's gene assignments is listed here.

[Reaction sequence 1 (genes listed for only part of it)]
1) L-Aspartate => 4-Phospho-L-aspartate. Reaction R00480.
2) 4-Phospho-L-aspartate => L-Aspartate 4-semialdehyde. Reaction R02291.
3) L-Aspartate 4-semialdehyde => (2S,4S)-4-Hydroxy-2,3,4,5-tetrahydrodipicolinate. Reaction R10147.
4) (2S,4S)-4-Hydroxy-2,3,4,5-tetrahydrodipicolinate => 2,3,4,5-Tetrahydrodipicolinate. 2,3,4,5-Tetrahydrodipicolinate + NAD+ + H2O <=> (2S,4S)-4-Hydroxy-2,3,4,5-tetrahydrodipicolinate + NADH + H+ (R04198, EC 1.17.1.8). Catalysed by 4-hydroxy-tetrahydrodipicolinate reductase: dapB (L1857_15065). Alternatively: 2,3,4,5-Tetrahydrodipicolinate + NADP+ + H2O <=> (2S,4S)-4-Hydroxy-2,3,4,5-tetrahydrodipicolinate + NADPH + H+ (R04199, EC 1.17.1.8). Catalysed by 4-hydroxy-tetrahydrodipicolinate reductase: dapB.
5) 2,3,4,5-Tetrahydrodipicolinate => N-Succinyl-2-L-amino-6-oxoheptanedioate. Succinyl-CoA + 2,3,4,5-Tetrahydrodipicolinate + H2O <=> CoA + N-Succinyl-2-L-amino-6-oxoheptanedioate (R04365, EC 2.3.1.117). Catalysed by 2,3,4,5-tetrahydropyridine-2,6-dicarboxylate N-succinyltransferase: dapD (L1857_07315).
6) N-Succinyl-2-L-amino-6-oxoheptanedioate <=> N-Succinyl-LL-2,6-diaminoheptanedioate. Reaction R04475.
7) N-Succinyl-LL-2,6-diaminoheptanedioate => LL-2,6-Diaminoheptanedioate. Reaction R02734.
8) LL-2,6-Diaminoheptanedioate <=> meso-2,6-Diaminoheptanedioate (R02735, EC 5.1.1.7). Catalysed by diaminopimelate epimerase: dapF (L1857_27725).
9) meso-2,6-Diaminoheptanedioate => L-Lysine. meso-2,6-Diaminoheptanedioate <=> L-Lysine + CO2 (R00451, EC 4.1.1.20). Catalysed by diaminopimelate decarboxylase: lysA (L1857_09330), lysA (L1857_16435).

This pathway is Lysine biosynthesis - Amycolatopsis thermalba.
KEGG pathway athm00300
Class: Metabolism > Amino acid metabolism

[Modules complete in this genome]
* Lysine biosynthesis, succinyl-DAP pathway, aspartate => lysine (M00016)
